Alcaligenes sp. CHO6 (Dengtongchu/Genome-metabolic-model): Cofactor and Prosthetic Group Biosynthesis
Organism: Alcaligenes sp. CHO6
130 reactions and 130 genes.
The model file names no subsystems; reactions are grouped by the subsystem or pathway that their identifiers have in BiGG, VMH, KEGG or MetaCyc, so a group may be only a fragment of its pathway.

- Chorismate + L-Glutamine -> 4-amino-4-deoxychorismate + L-Glutamate in the cytosol. 4-amino-4-deoxychorismate synthase (EC 2.6.1.85), encoded by WP_003803597.1 or WP_131071185.1 or (WP_003803597.1 and WP_131071185.1).
- 4-amino-4-deoxychorismate -> 4-Aminobenzoate + H+ + Pyruvate in the cytosol. 4-aminobenzoate synthase (EC 4.1.3.38), encoded by WP_003803597.1.
- 4-Aminobenzoate + 6-hydroxymethyl-dihydropterin pyrophosphate -> Dihydropteroate + Diphosphate in the cytosol. Dihydropteroate synthase (EC 2.5.1.15), encoded by WP_039943726.1.
- ATP + Dihydropteroate + L-Glutamate -> ADP + 7,8-Dihydrofolate + H+ + Phosphate in the cytosol. Dihydrofolate synthase (EC 6.3.2.12, 6.3.2.17), encoded by WP_415301720.1.
- 7,8-Dihydrofolate + H+ + NADPH <-> NADP+ + 5,6,7,8-Tetrahydrofolate in the cytosol. Dihydrofolate reductase (EC 1.5.1.3), encoded by WP_000777555.1 or WP_003803908.1 or WP_059317650.1.
- Glyceraldehyde 3-phosphate + H+ + Pyruvate -> CO2 + 1-deoxy-D-xylulose 5-phosphate in the cytosol. 1-deoxy-D-xylulose 5-phosphate synthase (EC 2.2.1.7), encoded by WP_003802449.1.
- 1-deoxy-D-xylulose 5-phosphate + H+ + NADPH -> 2-C-methyl-D-erythritol 4-phosphate + NADP+ in the cytosol. 1-deoxy-D-xylulose reductoisomerase (EC 1.1.1.267), encoded by WP_003799748.1.
- 2-C-methyl-D-erythritol 4-phosphate + CTP + H+ -> 4-(cytidine 5'-diphospho)-2-C-methyl-D-erythritol + Diphosphate in the cytosol. 2-C-methyl-D-erythritol 4-phosphate cytidylyltransferase (EC 2.7.7.60), encoded by WP_003801028.1.
- 4-(cytidine 5'-diphospho)-2-C-methyl-D-erythritol + ATP -> 2-phospho-4-(cytidine 5'-diphospho)-2-C-methyl-D-erythritol + ADP + H+ in the cytosol. 4-(cytidine 5'-diphospho)-2-C-methyl-D-erythritol kinase (EC 2.7.1.148), encoded by WP_336579834.1.
- 2-phospho-4-(cytidine 5'-diphospho)-2-C-methyl-D-erythritol -> 2-C-methyl-D-erythritol 2,4-cyclodiphosphate + CMP in the cytosol. 2-C-methyl-D-erythritol 2,4-cyclodiphosphate synthase (EC 4.6.1.12), encoded by WP_131070743.1.
- 2-C-methyl-D-erythritol 2,4-cyclodiphosphate + NADH -> 1-hydroxy-2-methyl-2-(E)-butenyl 4-diphosphate + H2O + NAD+ in the cytosol. 2C-methyl-D-erythritol 2,4 cyclodiphosphate dehydratase, encoded by WP_039942894.1.
- 1-hydroxy-2-methyl-2-(E)-butenyl 4-diphosphate + H+ + NADH -> Dimethylallyl diphosphate + H2O + NAD+ in the cytosol. 1-hydroxy-2-methyl-2-(E)-butenyl 4-diphosphate reductase (dmpp) (EC 1.17.1.2), encoded by WP_003799144.1 or WP_003802811.1.
- Dimethylallyl diphosphate + Isopentenyl diphosphate -> Geranyl diphosphate + Diphosphate in the cytosol. Dimethylallyltranstransferase (EC 2.5.1.1), encoded by WP_003802450.1.
- Geranyl diphosphate + Isopentenyl diphosphate -> Farnesyl diphosphate + Diphosphate in the cytosol. Geranyltranstransferase (EC 2.5.1.10), encoded by WP_003802450.1.
- Farnesyl diphosphate + H2O + Protoheme -> Heme O C49H56FeN4O5 + Diphosphate in the cytosol. Heme O synthase (EC 2.5.1.-), encoded by WP_059318100.1.
- Farnesyl diphosphate + 5 Isopentenyl diphosphate -> All-trans-Octaprenyl diphosphate + 5 Diphosphate in the cytosol. Octaprenyl pyrophosphate synthase (EC 2.5.1.90), encoded by WP_003802015.1.
- 4-Hydroxybenzoate + All-trans-Octaprenyl diphosphate -> 3-Octaprenyl-4-hydroxybenzoate + Diphosphate in the cytosol. Hydroxybenzoate octaprenyltransferase (EC 2.5.1.39), encoded by WP_336579990.1.
- 3-Octaprenyl-4-hydroxybenzoate + H+ -> 2-Octaprenylphenol + CO2 in the cytosol. Octaprenyl-hydroxybenzoate decarboxylase (EC 4.1.1.98), encoded by WP_003803656.1 or WP_003804987.1 or (WP_003803656.1 and WP_003804987.1).
- 2-Octaprenylphenol + 0.5 O2 -> 2-Octaprenyl-6-hydroxyphenol in the cytosol. 2-Octaprenylphenol hydroxylase, encoded by WP_003802915.1 or WP_059318224.1.
- 2-Octaprenylphenol + H+ + NADPH + O2 -> 2-Octaprenyl-6-hydroxyphenol + H2O + NADP+ in the cytosol. 2-Octaprenylphenol hydroxylase (NADPH), encoded by WP_059318457.1.
- Farnesyl diphosphate + 8 Isopentenyl diphosphate + H+ -> 8 Diphosphate + Undecaprenyl diphosphate in the cytosol. Undecaprenyl diphosphate synthase (EC 2.5.1.31), encoded by WP_039943063.1.
- 1-hydroxy-2-methyl-2-(E)-butenyl 4-diphosphate + H+ + NADH -> H2O + Isopentenyl diphosphate + NAD+ in the cytosol. 1-hydroxy-2-methyl-2-(E)-butenyl 4-diphosphate reductase (ipdp) (EC 1.17.1.2), encoded by WP_003799144.1 or WP_003802811.1.
- 1-deoxy-D-xylulose 5-phosphate + NAD+ + O-Phospho-4-hydroxy-L-threonine -> CO2 + 2 H2O + H+ + NADH + Pyridoxine 5'-phosphate + Phosphate in the cytosol. Pyridoxine 5'-phosphate synthase, encoded by WP_003799697.1 or WP_301606994.1 or (WP_003799697.1 and WP_301606994.1).
- O2 + Pyridoxine 5'-phosphate -> Hydrogen peroxide + Pyridoxal 5'-phosphate in the cytosol. Pyridoxine 5'-phosphate oxidase (EC 1.4.3.5), encoded by WP_003803601.1.
- D-Alanine + Pyridoxal 5'-phosphate -> Pyridoxamine 5'-phosphate + Pyruvate in the cytosol. D-alanine transaminase, encoded by WP_003803210.1.
- H2O + O2 + Pyridoxamine 5'-phosphate -> Hydrogen peroxide + Ammonium + Pyridoxal 5'-phosphate in the cytosol. Pyridoxamine 5'-phosphate oxidase (EC 1.4.3.5), encoded by WP_003803601.1.
- L-Alanine + Pyridoxal 5'-phosphate -> Pyridoxamine 5'-phosphate + Pyruvate in the cytosol. Alanine transaminase, encoded by WP_003803210.1.
- H2O + Pyridoxine 5'-phosphate -> Phosphate + Pyridoxine in the cytosol. Pyridoxine 5-phosphate phosphatase (EC 3.1.3.74), no gene assigned.
- ATP + Pyridoxine -> ADP + H+ + Pyridoxine 5'-phosphate in the cytosol. Pyridoxine kinase (EC 2.7.1.35), encoded by WP_003803196.1.
- ATP + L-Cysteine + 1-deoxy-D-xylulose 5-phosphate + L-Tyrosine -> 4-Hydroxy-benzyl alcohol + 4-Methyl-5-(2-phosphoethyl)-thiazole + L-Alanine + AMP + CO2 + H2O + H+ + Diphosphate in the cytosol. Thiazole phosphate synthesis, encoded by WP_301607217.1 or WP_336579800.1 or (WP_003802067.1 and WP_059318612.1) or (WP_003802067.1 and WP_059318612.1 and WP_301607217.1).
- 2-Methyl-4-amino-5-hydroxymethylpyrimidine diphosphate + 4-Methyl-5-(2-phosphoethyl)-thiazole + H+ -> Diphosphate + Thiamin monophosphate in the cytosol. Thiamine-phosphate diphosphorylase (EC 2.5.1.3), encoded by WP_336580120.1.
- ATP + Thiamin monophosphate -> ADP + Thiamine diphosphate in the cytosol. Thiamine-phosphate kinase (EC 2.7.4.16), encoded by WP_131070862.1.
- H2O + Thiamine diphosphate -> H+ + Phosphate + Thiamin monophosphate in the cytosol. Thiamin pyrophosphatase (EC 3.6.1.-, 3.6.1.15), encoded by WP_131071783.1.
- L-Alanine + H+ + Pimeloyl-CoA <-> 8-Amino-7-oxononanoate + CO2 + CoA in the cytosol. 8-amino-7-oxononanoate synthase (EC 2.3.1.47), encoded by WP_336579755.1.
- 8-Amino-7-oxononanoate + S-Adenosyl-L-methionine <-> S-Adenosyl-4-methylthio-2-oxobutanoate + 7,8-Diaminononanoate in the cytosol. Adenosylmethionine-8-amino-7-oxononanoate transaminase (EC 2.6.1.62), encoded by WP_003804286.1 or WP_336579757.1.
- ATP + CO2 + 7,8-Diaminononanoate -> ADP + Dethiobiotin + 3 H+ + Phosphate in the cytosol. Dethiobiotin synthase (EC 6.3.3.3), encoded by WP_336579758.1.
- Dethiobiotin + 2 Sulfur <-> Biotin + Hydrogen sulfide in the cytosol. Biotin synthase (EC 2.8.1.6), encoded by WP_003803719.1.
- S-Adenosyl-L-methionine + Dethiobiotin + Sulfur -> Biotin + 5'-Deoxyadenosine + H+ + L-Methionine in the cytosol. Biotin synthase (EC 2.8.1.6), encoded by WP_003803719.1.
- 5'-Deoxyadenosine + H2O -> 5'-deoxyribose + Adenine in the cytosol. 5'-deoxyadenosine nuclosidase, no gene assigned.
- ATP + L-Cysteine + L-Glutamate -> ADP + Gamma-L-Glutamyl-L-cysteine + H+ + Phosphate in the cytosol. Gamma-glutamylcysteine synthetase (EC 6.3.2.2), no gene assigned.
- ATP + Gamma-L-Glutamyl-L-cysteine + Glycine -> ADP + Reduced glutathione + H+ + Phosphate in the cytosol. Glutathione synthetase (EC 6.3.2.3), encoded by WP_059317679.1.
- Formaldehyde + Reduced glutathione <-> Hydroxymethylglutathione in the cytosol. Formaldehyde glutathione ligase (spontaneous) (EC 4.4.1.22), spontaneous (no gene).
- Hydroxymethylglutathione + NAD+ <-> S-Formylglutathione + H+ + NADH in the cytosol. Formaldehyde dehydrogenase (EC 1.1.1.284), encoded by WP_003805184.1.
- S-Formylglutathione + H2O -> Formate + Reduced glutathione + H+ in the cytosol. S-Formylglutathione hydralase (EC 3.1.2.12), encoded by WP_003805182.1.
- Oxidized glutathione + H+ + NADPH <-> 2 Reduced glutathione + NADP+ in the cytosol. Glutathione oxidoreductase (EC 1.8.1.7), no gene assigned.
- ATP + L-Glutamate + TRNA (Glu) -> AMP + L-Glutamyl-tRNA(Glu) + Diphosphate in the cytosol. Glutamyl-tRNA synthetase (EC 6.1.1.17, 6.1.1.24), encoded by WP_003800558.1 or WP_003801856.1.
- L-Glutamyl-tRNA(Glu) + H+ + NADPH -> L-Glutamate 1-semialdehyde + NADP+ + TRNA (Glu) in the cytosol. Glutamyl-tRNA reductase (EC 1.2.1.70), encoded by WP_003804979.1.
- L-Glutamate 1-semialdehyde <-> 5-Amino-4-oxopentanoate in the cytosol. Glutamate-1-semialdehyde aminotransferase (EC 5.4.3.8), encoded by WP_059318251.1.
- 2 5-Amino-4-oxopentanoate -> 2 H2O + H+ + Porphobilinogen in the cytosol. Porphobilinogen synthase (EC 4.2.1.24), encoded by WP_003805319.1.
- H2O + 4 Porphobilinogen -> Hydroxymethylbilane + 4 Ammonium in the cytosol. Hydroxymethylbilane synthase (EC 2.5.1.61, 4.3.1.8), encoded by WP_003799535.1.
- Hydroxymethylbilane -> H2O + Uroporphyrinogen III in the cytosol. Uroporphyrinogen-III synthase (EC 4.2.1.75), encoded by WP_003799445.1 or WP_336579430.1.
- 2 S-Adenosyl-L-methionine + Uroporphyrinogen III -> 2 S-Adenosyl-L-homocysteine + Dihydrosirohydrochlorin + H+ in the cytosol. Uroporphyrinogen methyltransferase (EC 2.1.1.107), encoded by WP_003799445.1 or WP_240209118.1 or WP_336579431.1.
- Dihydrosirohydrochlorin + NAD+ -> H+ + NADH + Sirohydrochlorin in the cytosol. Sirohydrochlorin dehydrogenase (NAD) (EC 1.3.1.76), encoded by WP_240209118.1.
- Fe2+ + Sirohydrochlorin -> 3 H+ + Siroheme in the cytosol. Sirohydrochlorin ferrochelatase (EC 4.99.1.4), encoded by WP_240209118.1.
- 4 H+ + Uroporphyrinogen III -> 4 CO2 + Coproporphyrinogen III in the cytosol. Uroporphyrinogen decarboxylase (uroporphyrinogen III) (EC 4.1.1.37), encoded by WP_003804336.1.
- Coproporphyrinogen III + 2 H+ + O2 -> 2 CO2 + 2 H2O + Protoporphyrinogen IX in the cytosol. Coproporphyrinogen oxidase (O2 required) (EC 1.3.3.3), encoded by WP_003802840.1.
- 1.5 O2 + Protoporphyrinogen IX -> 3 H2O + Protoporphyrin in the cytosol. Protoporphyrinogen oxidase (aerobic) (EC 1.3.3.4), encoded by WP_003802776.1 or WP_003804982.1 or WP_240208809.1 or WP_336579432.1.
- Fe2+ + Protoporphyrin -> 2 H+ + Protoheme in the cytosol. Ferrochelatase (EC 4.99.1.1), encoded by WP_240209382.1.
- 2 S-Adenosyl-L-methionine + Coproporphyrinogen III -> 2 CO2 + 2 5'-Deoxyadenosine + 2 L-Methionine + Protoporphyrinogen IX in the cytosol. Oxygen Independent coproporphyrinogen-III oxidase (EC 1.3.98.3, 1.3.99.22), encoded by WP_240208700.1 or WP_336579421.1.
- L-Glutamate 1-semialdehyde + H2O + NADP+ -> L-Glutamate + 2 H+ + NADPH in the cytosol. GSEALD, no gene assigned.
- L-Glutamate + 2-Oxo-3-hydroxy-4-phosphobutanoate <-> 2-Oxoglutarate + O-Phospho-4-hydroxy-L-threonine in the cytosol. O-Phospho-4-hydroxy-L-threonine:2-oxoglutarate aminotransferase (EC 2.6.1.52), encoded by WP_003799135.1.
- 2-Demethylmenaquinol 8 + S-Adenosyl-L-methionine -> S-Adenosyl-L-homocysteine + H+ + Menaquinol 8 in the cytosol. S-adenosylmethione:2-demthylmenaquinole methyltransferase (menaquinone 8) (EC 2.1.1.163), encoded by WP_039943448.1.
- 2-Demethylmenaquinone 8 + S-Adenosyl-L-methionine -> S-Adenosyl-L-homocysteine + H+ + Menaquinone 8 in the cytosol. S-adenosylmethione:2-demethylmenaquinone methyltransferase, encoded by WP_039943448.1.
- L-Aspartate + Menaquinone 8 -> H+ + Iminoaspartate + Menaquinol 8 in the cytosol. L-aspartate oxidase, encoded by WP_336579573.1.
- Dihydroxyacetone phosphate + Iminoaspartate -> 2 H2O + Phosphate + Quinolinate in the cytosol. Quinolinate synthase (EC 2.5.1.72), encoded by WP_336579572.1.
- 2 H+ + 5-Phospho-alpha-D-ribose 1-diphosphate + Quinolinate -> CO2 + Nicotinate D-ribonucleotide + Diphosphate in the cytosol. Nicotinate-nucleotide diphosphorylase (carboxylating) (EC 2.4.2.19), encoded by WP_219235418.1 or WP_336579660.1.
- 5-amino-1-(5-phospho-D-ribosyl)imidazole + H2O + NAD+ -> 4-Amino-2-methyl-5-phosphomethylpyrimidine + 2 Formate + 3 H+ + NADH in the cytosol. 4-amino-2-methyl-5-phosphomethylpyrimidine synthetase, encoded by WP_131070917.1.
- 4-Amino-2-methyl-5-phosphomethylpyrimidine + ATP -> 2-Methyl-4-amino-5-hydroxymethylpyrimidine diphosphate + ADP in the cytosol. Phosphomethylpyrimidine kinase (EC 2.7.4.7), encoded by WP_003801893.1 or WP_003802069.1.
- L-Aspartate + H+ -> Beta-Alanine + CO2 in the cytosol. Aspartate 1-decarboxylase (EC 4.1.1.11, 4.1.1.15), encoded by WP_003800635.1 or WP_301607031.1.
- Beta-Alanine + ATP + (R)-Pantoate -> AMP + H+ + (R)-Pantothenate + Diphosphate in the cytosol. Pantothenate synthase (EC 6.3.2.1), encoded by WP_003802045.1.
- ATP + (R)-Pantothenate -> D-4'-Phosphopantothenate + ADP + H+ in the cytosol. Pantothenate kinase (EC 2.7.1.33), encoded by WP_003804793.1.
- D-4'-Phosphopantothenate + CTP + L-Cysteine -> N-((R)-4-Phosphopantothenoyl)-L-cysteine + CMP + H+ + Diphosphate in the cytosol. Phosphopantothenate-cysteine ligase (EC 6.3.2.5), encoded by WP_131071561.1.
- N-((R)-4-Phosphopantothenoyl)-L-cysteine + H+ -> CO2 + Pantetheine 4'-phosphate in the cytosol. Phosphopantothenoylcysteine decarboxylase (EC 4.1.1.36), encoded by WP_131071561.1.
- ATP + H+ + Pantetheine 4'-phosphate -> Dephospho-CoA + Diphosphate in the cytosol. Pantetheine-phosphate adenylyltransferase (EC 2.7.7.3), encoded by WP_003802378.1.
- ATP + Dephospho-CoA -> ADP + CoA + H+ in the cytosol. Dephospho-CoA kinase (EC 2.7.1.24), encoded by WP_003802037.1.
- L-Aspartate + Ubiquinone-8 -> H+ + Iminoaspartate + Ubiquinol-8 in the cytosol. L-aspartate oxidase, encoded by WP_336579573.1.
- L-Aspartate + Fumarate -> H+ + Iminoaspartate + Succinate in the cytosol. L-aspartate oxidase (EC 1.5.99), encoded by WP_336579573.1.
- L-Aspartate + O2 -> Hydrogen peroxide + H+ + Iminoaspartate in the cytosol. L-aspartate oxidase (EC 1.4.3.16), encoded by WP_336579573.1.
- ATP + CoA + Pimelate -> AMP + Pimeloyl-CoA + Diphosphate in the cytosol. 6-carboxyhexanoate-CoA ligase (EC 6.2.1.14), no gene assigned.
- Chorismate -> 4-Hydroxybenzoate + Pyruvate in the cytosol. Chorismate pyruvate lyase (EC 4.1.3.40), encoded by WP_003799653.1.
- ATP + Cob-I-yrinate-a-c-diamide + H+ <-> Adenosyl-cobyrinate-a-c-diamide + Inorganic triphosphate in the cytosol. Cob I yrinate a c diamide adenosyltransferase 1, encoded by WP_003805267.1.
- ATP + Cob-I-yrinate-a-c-diamide + H2O -> Adenosyl-cobyrinate-a-c-diamide + Phosphate + Diphosphate in the cytosol. Cob I yrinate a c diamide adenosyltransferase 2, no gene assigned.
- D-Ribulose 5-phosphate -> 3,4-dihydroxy-2-butanone 4-phosphate + Formate in the cytosol. 3,4-Dihydroxy-2-butanone-4-phosphate synthase (EC 4.1.99.12), encoded by WP_003802373.1.
- 4-(1-D-Ribitylamino)-5-aminouracil + 3,4-dihydroxy-2-butanone 4-phosphate -> 6,7-Dimethyl-8-(1-D-ribityl)lumazine + 2 H2O + Phosphate in the cytosol. Riboflavin synthase (EC 2.5.1.78, 2.5.1.9), encoded by WP_003800116.1 or WP_003802371.1.
- 2 6,7-Dimethyl-8-(1-D-ribityl)lumazine -> 4-(1-D-Ribitylamino)-5-aminouracil + Riboflavin C17H20N4O6 in the cytosol. Riboflavin synthase (EC 2.5.1.9), encoded by WP_003802166.1 or WP_003802371.1.
- H+ + NADPH + Riboflavin C17H20N4O6 -> NADP+ + Reduced riboflavin in the cytosol. Flavin reductase (EC 1.5.1.30, 1.5.1.41), encoded by WP_059318603.1.
- ATP + Riboflavin C17H20N4O6 -> ADP + FMN C17H19N4O9P + H+ in the cytosol. Riboflavin kinase (EC 2.7.1.26), encoded by WP_003801451.1.
- ATP + FMN C17H19N4O9P + H+ -> FAD + Diphosphate in the cytosol. FMN adenylyltransferase (EC 2.7.7.2), encoded by WP_003801451.1 or WP_059318578.1.
- FMN C17H19N4O9P + H+ + NADH -> Reduced FMN + NAD+ in the cytosol. FMN reductase (EC 1.5.1.-, 1.5.1.36, 1.5.1.39, 1.5.1.41, 1.5.1.42), encoded by WP_003800591.1.
- FMN C17H19N4O9P + H+ + NADPH -> Reduced FMN + NADP+ in the cytosol. FMN reductase (EC 1.5.1.-, 1.5.1.38, 1.5.1.39), encoded by WP_059318268.1 or WP_059318603.1.
- 2,3-dihydroxybenzoylserine + H2O -> 2,3-Dihydroxybenzoate + L-Serine in the cytosol. 2 3 dihydroxybenzoylserine hydrolase, no gene assigned.
- 2,3-Dihydro-2,3-dihydroxybenzoate + NAD+ <-> 2,3-Dihydroxybenzoate + H+ + NADH in the cytosol. 2,3-dihydro-2,3-dihydroxybenzoate dehydrogenase (EC 1.3.1.28), encoded by WP_003802477.1 or WP_131071191.1.
- 2,3-Dihydroxybenzoate + ATP + H+ -> (2,3-Dihydroxybenzoyl)adenylate + Diphosphate in the cytosol. 2,3-dihydroxybenzoate adenylate synthase (EC 2.7.7.58), encoded by WP_003804457.1.
- 3 (2,3-Dihydroxybenzoyl)adenylate + 3 L-seryl-AMP -> 6 AMP + Enterochelin + 10 H+ in the cytosol. Enterochelin synthase, no gene assigned.
- ATP + H+ + L-Serine <-> Diphosphate + L-seryl-AMP in the cytosol. (L-seryl)adenylate synthase, encoded by WP_301606444.1.
- H+ + O-Succinylbenzoyl-CoA -> 1,4-dihydroxy-2-napthoyl-CoA + H2O in the cytosol. 1,4-dihydroxy-2-napthoyl-CoA synthase, encoded by WP_131070894.1.
- 1,4-dihydroxy-2-napthoyl-CoA + H2O -> CoA + 1,4-Dihydroxy-2-naphthoate + H+ in the cytosol. 1,4-dihydroxy-2-napthoyl-CoA thioesterase, encoded by WP_003800427.1 or WP_003805592.1.
- D-Erythrose 4-phosphate + H2O + NAD+ <-> 4-Phospho-D-erythronate + 2 H+ + NADH in the cytosol. Erythrose 4-phosphate dehydrogenase (EC 1.2.1.72), encoded by WP_336579524.1.
- 4-Phospho-D-erythronate + NAD+ <-> H+ + NADH + 2-Oxo-3-hydroxy-4-phosphobutanoate in the cytosol. Erythronate 4-phosphate (4per) dehydrogenase (EC 1.1.1.290), no gene assigned.
- FAD + H+ + NADPH -> FADH2 + NADP+ in the cytosol. FAD reductase (EC 1.5.1.30, 1.5.1.45), encoded by WP_059318603.1.
- ATP + GDP -> AMP + H+ + Guanosine 3',5'-bis(diphosphate) in the cytosol. GDP diphosphokinase (EC 2.7.6.5), encoded by WP_003800985.1 or WP_336579459.1.
- H2O + Guanosine 3',5'-bis(diphosphate) -> GDP + Diphosphate in the cytosol. Guanosine-3',5'-bis(diphosphate) 3'-diphosphatase (EC 3.1.7.2), encoded by WP_336579459.1.
- Reduced glutathione + H2O -> Cys Gly + L-Glutamate in the periplasm. Glutathione hydralase (periplasmic) (EC 3.4.19.13), encoded by WP_336579804.1.
- GTP + H2O -> 2-Amino-4-hydroxy-6-(erythro-1,2,3-trihydroxypropyl)dihydropteridine triphosphate + Formate + H+ in the cytosol. GTP cyclohydrolase I (EC 3.5.4.16), encoded by WP_003802447.1 or WP_336579591.1.
- 2-Amino-4-hydroxy-6-(erythro-1,2,3-trihydroxypropyl)dihydropteridine triphosphate + H2O -> Dihydroneopterin monophosphate + H+ + Diphosphate in the cytosol. Dihydroneopterin triphosphate pyrophosphatase (EC 3.6.1.67), encoded by WP_003801299.1 or WP_003803573.1 or WP_003805590.1 or WP_059318229.1.
- Dihydroneopterin monophosphate + H2O -> Dihydroneopterin + Phosphate in the cytosol. Dihydroneopterin monophosphate dephosphorylase (EC 3.6.1.-), encoded by WP_003801299.1 or WP_003803573.1 or WP_003805590.1.
- Dihydroneopterin <-> 6-hydroxymethyl dihydropterin + Glycolaldehyde in the cytosol. Dihydroneopterin aldolase reversible (EC 4.1.2.25), encoded by WP_003804991.1.
- 6-hydroxymethyl dihydropterin + ATP -> 6-hydroxymethyl-dihydropterin pyrophosphate + AMP + H+ in the cytosol. 6-hydroxymethyl-dihydropterin pyrophosphokinase (EC 2.7.6.3), encoded by WP_059318699.1.
- GTP + 3 H2O -> 2,5-Diamino-6-(ribosylamino)-4-(3H)-pyrimidinone 5'-phosphate + Formate + 2 H+ + Diphosphate in the cytosol. GTP cyclohydrolase II (25drapp) (EC 3.5.4.25), encoded by WP_003802373.1 or WP_003802920.1.
- 2,5-Diamino-6-(ribosylamino)-4-(3H)-pyrimidinone 5'-phosphate + H2O + H+ -> 5-Amino-6-(5'-phosphoribosylamino)uracil + Ammonium in the cytosol. Diaminohydroxyphosphoribosylaminopryrimidine deaminase (25drapp) (EC 3.5.4.26), encoded by WP_336580109.1.
- 5-Amino-6-(5'-phosphoribosylamino)uracil + H+ + NADPH -> 5-Amino-6-(5'-phosphoribitylamino)uracil + NADP+ in the cytosol. 5-amino-6-(5-phosphoribosylamino)uracil reductase (EC 1.1.1.193), encoded by WP_336580109.1.
- 5-Amino-6-(5'-phosphoribitylamino)uracil + H2O -> 4-(1-D-Ribitylamino)-5-aminouracil + Phosphate in the cytosol. Pyrimidine phosphatase (EC 3.1.3.-, 3.1.3.104), encoded by WP_230406346.1.
- ATP + GTP -> AMP + Guanosine 3'-diphosphate 5'-triphosphate + H+ in the cytosol. GTP diphosphokinase (EC 2.7.6.5), encoded by WP_003800985.1.
- Guanosine 3'-diphosphate 5'-triphosphate + H2O -> GTP + Diphosphate in the cytosol. Guanosine 3'-diphosphate 5'-triphosphate 3'-diphosphatase (EC 3.1.7.2), encoded by WP_336579459.1.
- Guanosine 3'-diphosphate 5'-triphosphate + H2O -> H+ + Phosphate + Guanosine 3',5'-bis(diphosphate) in the cytosol. Guanosine-5'-triphosphate,3'-diphosphate diphosphatase (EC 3.6.1.11, 3.6.1.40), encoded by WP_059318721.1.
- 4-Amino-5-hydroxymethyl-2-methylpyrimidine + ATP -> 4-Amino-2-methyl-5-phosphomethylpyrimidine + ADP + H+ in the cytosol. Hydroxymethylpyrimidine kinase (ATP) (EC 2.7.1.49), encoded by WP_003801893.1 or WP_003802069.1 or WP_003803196.1.
- Chorismate <-> Isochorismate in the cytosol. Isochorismate synthase (EC 5.4.4.2), encoded by WP_336579933.1.
- H2O + Isochorismate -> 2,3-Dihydro-2,3-dihydroxybenzoate + Pyruvate in the cytosol. Isochorismatase (EC 3.3.2.1), encoded by WP_001351729.1 or WP_003804470.1.
- Lipoyl-AMP -> AMP + Lipoate (protein bound) in the cytosol. Lipoyl-adenylate protein ligase, encoded by WP_003799173.1.
- 3-Methyl-2-oxobutanoate + H2O + 5,10-Methylenetetrahydrofolate -> 2-Dehydropantoate + 5,6,7,8-Tetrahydrofolate in the cytosol. 3-methyl-2-oxobutanoate hydroxymethyltransferase (EC 2.1.2.11), encoded by WP_003805671.1.
- 2-Dehydropantoate + H+ + NADPH -> NADP+ + (R)-Pantoate in the cytosol. 2-dehydropantoate 2-reductase (EC 1.1.1.169), encoded by WP_003801073.1.
- H2O + NAD+ -> AMP + 2 H+ + NMN in the cytosol. NAD diphosphatase (EC 3.6.1.22, 3.6.1.9), encoded by WP_003803130.1 or WP_336579257.1.
- ATP + H+ + NMN -> NAD+ + Diphosphate in the cytosol. Nicotinamide-nucleotide adenylyltransferase (EC 2.7.7.1, 2.7.7.18), encoded by WP_003802838.1.
- H2O + NMN -> Ammonium + Nicotinate D-ribonucleotide in the cytosol. Nicotinamide-nucleotide amidase (EC 3.5.1.42), encoded by WP_003802364.1.
- ATP + NAD+ -> ADP + H+ + NADP+ in the cytosol. NAD kinase (EC 2.7.1.23), encoded by WP_003803315.1.
- ATP + Deamino-NAD+ + Ammonium -> AMP + H+ + NAD+ + Diphosphate in the cytosol. NAD synthase (nh3) (EC 6.3.1.5, 6.3.5.1), encoded by WP_336579899.1.
- H2O + Nicotinamide -> Nicotinate + Ammonium in the cytosol. Nicotinamidase (EC 3.5.1.19), encoded by WP_003801661.1 or WP_003805645.1 or WP_059317876.1.
- O-Succinylbenzoyl-CoA -> CoA + 1,4-Dihydroxy-2-naphthoate in the cytosol. Naphthoate synthase (EC 4.1.3.36), encoded by WP_003804779.1 or WP_131070894.1.
- ATP + Pyridoxamine -> ADP + H+ + Pyridoxamine 5'-phosphate in the cytosol. Pyridoxamine kinase (EC 2.7.1.35), encoded by WP_003803196.1.
- ATP + Pyridoxal -> ADP + H+ + Pyridoxal 5'-phosphate in the cytosol. Pyridoxal kinase (EC 2.7.1.35), encoded by WP_003803196.1.